LPS core biosynthesis in Pacificibacter maritimus

Class: Bacterial outer membrane biogenesis. Proteins placed by automatic annotation (unreviewed entries).

Member: lipid IVA 3-deoxy-D-manno-octulosonic acid transferase (EC 2.4.99.12). Genes: EDD53_1436 (A0A3N4U988), EDD53_2598 (A0A3N4UVT8)
  lipid IVA (E. coli) + CMP-3-deoxy-beta-D-manno-octulosonate = alpha-Kdo-(2->6)-lipid IVA (E. coli) + CMP + H(+) [RHEA:28066]
